Carbohydrate-active enzymes of one genome, by CAZy family (locus or protein name [GenBank protein]).
Glycoside Hydrolases (GH) in 6 proteins; GlycosylTransferases (GT) in 30 proteins; Carbohydrate Esterases (CE) in 1 proteins; Carbohydrate-Binding Modules (CBM) in 1 proteins

GH13
  DEFDS_0078 [BAI79590.1]
GH23
  DEFDS_1142 [BAI80611.1]
  DEFDS_1602 [BAI81060.1]
GH23+CBM50+CBM50
  DEFDS_1862 [BAI81316.1]
GH103
  DEFDS_0819 [BAI80295.1]
GH130
  DEFDS_1902 [BAI81354.1]
GT2
  DEFDS_0331 [BAI79832.1]
  DEFDS_0383 [BAI79877.1]
  DEFDS_0983 [BAI80455.1]
  DEFDS_1863 [BAI81317.1]
  DEFDS_0606 [BAI80088.1]
GT4
  DEFDS_0329 [BAI79830.1]
  DEFDS_0330 [BAI79831.1]
  DEFDS_0332 [BAI79833.1]
  DEFDS_0336 [BAI79837.1]
  DEFDS_0338 [BAI79839.1]
  DEFDS_1138 [BAI80607.1]
  DEFDS_1901 [BAI81353.1]
  DEFDS_0337 [BAI79838.1]
  DEFDS_0602 [BAI80084.1]
  DEFDS_1137 [BAI80606.1]
GT9
  DEFDS_0333 [BAI79834.1]
  DEFDS_1146 [BAI80615.1]
  DEFDS_1147 [BAI80616.1]
GT19
  DEFDS_1723 [BAI81178.1]
GT28
  DEFDS_0596 (MurG) [BAI80078.1]
  DEFDS_0730 [BAI80209.1]
GT30
  DEFDS_0136 [BAI79648.1]
GT51
  DEFDS_0662 [BAI80142.1]
GT81
  DEFDS_0171 [BAI79683.1]
GT83
  DEFDS_0985 [BAI80457.1]
GT119
  DEFDS_0595 (FtsW) [BAI80077.1]
  DEFDS_1162 [BAI80631.1]
GT121
  DEFDS_0335 [BAI79836.1]
  DEFDS_0381 [BAI79875.1]
GTnc
  DEFDS_0382 [BAI79876.1]
CE11
  DEFDS_0033 (LpxC) [BAI79545.1]

This is Deferribacter desulfuricans SSM1.